Lysine metabolism in Pseudonocardia autotrophica NRRL B 16064
Subsystem of EMBL GEMs Pseudonocardia autotrophica NRRL B 16064, a genome-scale metabolic model of Pseudonocardia autotrophica NRRL B 16064. It holds 6 reactions and 6 genes.
The model file names no subsystems; reactions are grouped by the subsystem or pathway that their identifiers have in BiGG, VMH, KEGG or MetaCyc, so a group may be only a fragment of its pathway.

- L-Lysine + O2 → CO2 + H+ + H2O + 5-Aminopentanamide in the cytosol. Lysine oxygenase (EC 1.13.12.2), no gene assigned.
- H2O + 5-Aminopentanamide → 5-Aminopentanoate + Ammonia in the cytosol. APENTAMAH (EC 3.5.1.30), encoded by WP_037053989.1.
- 2-Oxoglutarate + 5-Aminopentanoate ⇌ L-Glutamate + 5-Oxopentanoate in the cytosol. 5-aminopentanoate:2-oxoglutarate aminotransferase (EC 2.6.1.48), encoded by WP_037042887.1.
- H2O + NAD+ + 5-Oxopentanoate → 2 H+ + NADH + Glutarate in the cytosol. Glutarate-semialdehyde:NAD+ oxidoreductase (EC 1.2.1.20), encoded by WP_037038808.1 or WP_037044483.1 or WP_037051431.1.
- ATP + CoA + Glutarate → ADP + Phosphate + Glutaryl-CoA in the cytosol. Glutaryl-CoA synthetase (EC 6.2.1.6), no gene assigned.
- FAD + H+ + Glutaryl-CoA → Crotonoyl-CoA + CO2 + FADH2 in the cytosol. Glutaryl-CoA dehydrogenase (citosol) (EC 1.3.99.7), encoded by WP_037051465.1.